Molybdopterin biosynthesis in Verrucosispora sioxanthis

Class: Cofactor biosynthesis. Proteins placed by automatic annotation (unreviewed entries).

Member: molybdopterin molybdotransferase (EC 2.10.1.1). Genes: ENC19_06365 (A0A6M1L5C9)
  adenylyl-molybdopterin + molybdate = Mo-molybdopterin + AMP + H(+) [RHEA:35047]
Member: GTP 3',8-cyclase (EC 4.1.99.22). Genes: moaA (ENC19_20945, A0A6M1L9P9)
  GTP + AH2 + S-adenosyl-L-methionine = (8S)-3',8-cyclo-7,8-dihydroguanosine 5'-triphosphate + 5'-deoxyadenosine + L-methionine + A + H(+) [RHEA:49576]
Member: cyclic pyranopterin monophosphate synthase (EC 4.6.1.17). Genes: moaC (ENC19_20885, A0A6M1L9F4)
  (8S)-3',8-cyclo-7,8-dihydroguanosine 5'-triphosphate = cyclic pyranopterin phosphate + diphosphate [RHEA:49580]
